# Protein modification > phosphorylation > TKL protein kinase superfamily > protein kinase (LRR-XV)

Organism: Coffea canephora
Source: MapMan bin assignment (PLAZA 5.0)

Genes assigned to this bin (5):
Cc06_g10500 Cc06_g10520 Cc07_g04260 Cc08_g09940 Cc09_g04640

Identifier: 18.4.1.15
Parent bin: Protein modification > phosphorylation > TKL protein kinase superfamily
